Follicle-stimulating hormone receptor (Fshr, UniProt Q64183)

Organism: Rattus norvegicus

Function:
G protein-coupled receptor for follitropin, the follicle-stimulating hormone. Through cAMP production activates the downstream PI3K-AKT and ERK1/ERK2 signaling pathways.

Transport:
Vasopressin: Pituitary Gland => Blood Vessel; transporter in Cell Membrane

Reactions it takes part in:
Follicle-stimulating hormone receptor bound to G protein complex + Guanosine triphosphate => Guanine nucleotide-binding protein gamma-beta + Guanine nucleotide-binding protein alpha + Follicle-stimulating hormone receptor + Guanosine diphosphate